Siroheme biosynthesis in Mucilaginibacter achroorhodeus

Class: Porphyrin-containing compound metabolism. Proteins placed by automatic annotation (unreviewed entries).

Sub-pathway: sirohydrochlorin from precorrin-2
Step 1 of 1: precorrin-2 dehydrogenase (EC 1.3.1.76). Genes: FPZ42_13835 (A0A563U2V4)
  precorrin-2 + NAD(+) = sirohydrochlorin + NADH + 2 H(+) [RHEA:15613]
